D-alanine biosynthesis in Olleya aquimaris

Class: Amino-acid biosynthesis. Proteins placed by automatic annotation (unreviewed entries).

Sub-pathway: D-alanine from L-alanine
Step 1 of 1: alanine racemase (EC 5.1.1.1). Genes: LY08_00037 (A0A327RLL4)
  L-alanine = D-alanine [RHEA:20249]
